Organism: Davidia involucrata
Source: MapMan bin assignment (PLAZA 5.0)

Genes assigned to this bin (2):
- Dinv07263
- Dinv07265

MapMan bin: RNA processing > RNA modification > tRNA methylation > TRM8-TRM82 tRNA guanosine-methyltransferase complex > component TRM8
Identifier: 16.5.7.3.1
Parent bin: RNA processing > RNA modification > tRNA methylation > TRM8-TRM82 tRNA guanosine-methyltransferase complex
